Fatty Acid Degradation in Bordetella bronchialis AU3182
Subsystem of EMBL GEMs Bordetella bronchialis AU3182, a genome-scale metabolic model of Bordetella bronchialis AU3182. It holds 3 reactions and 6 genes.
The model file names no subsystems; reactions are grouped by the subsystem or pathway that their identifiers have in BiGG, VMH, KEGG or MetaCyc, so a group may be only a fragment of its pathway.

1. Acyl-CoA dehydrogenase (butanoyl-CoA) (ACOAD1), EC 1.3.99.2
   Crotonoyl-CoA + H+ + NADH → Butanoyl-CoA + NAD+  (cytosol)
   Genes: WP_066349159.1 or WP_066349937.1

2. Acyl-CoA dehydrogenase (hexanoyl-CoA) (ACOAD2), EC 1.3.1.44
   H+ + Trans-Hex-2-enoyl-CoA + NADH → Hexanoyl-CoA (n-C6:0CoA) + NAD+  (cytosol)
   Genes: WP_066349159.1 or WP_066349937.1

3. Fatty acid  CoA ligase  tetradecanoate (FACOAL140)
   ATP + CoA + Tetradecanoate (n-C14:0) → AMP + Diphosphate + Tetradecanoyl-CoA (n-C14:0CoA)  (cytosol)
   Genes: WP_066344176.1 or WP_066346942.1 or WP_066348455.1 or WP_066349806.1